Regulon: MDP0000310904 targets (part 1 of 2)
Species: Malus domestica
Database: PlantRegMap
Method: promoter scan with the factor's binding motif, no further support

Genes with the motif in their promoter (2953):
MDP0000161987, MDP0000392194, MDP0000149241, MDP0000287566, MDP0000396778, MDP0000279104, MDP0000121243, MDP0000230269, MDP0000847124, MDP0000217331, MDP0000270651, MDP0000187655, MDP0000319154, MDP0000736035, MDP0000199921, MDP0000697468, MDP0000125777, MDP0000176927, MDP0000801478, MDP0000184971, MDP0000438728, MDP0000719275, MDP0000853274, MDP0000474628, MDP0000191698,
MDP0000214218, MDP0000532005, MDP0000177717, MDP0000310113, MDP0000175999, MDP0000120572, MDP0000281481, MDP0000040235, MDP0000251846, MDP0000156088, MDP0000629527, MDP0000217341, MDP0000310842, MDP0000147049, MDP0000157034, MDP0000224509, MDP0000200382, MDP0000149850, MDP0000295931, MDP0000262685, MDP0000258402, MDP0000277095, MDP0000842985, MDP0000470064, MDP0000503959,
MDP0000542539, MDP0000135105, MDP0000749281, MDP0000301199, MDP0000205111, MDP0000230908, MDP0000757727, MDP0000286271, MDP0000320719, MDP0000271554, MDP0000191652, MDP0000207253, MDP0000289018, MDP0000275840, MDP0000189328, MDP0000275090, MDP0000214408, MDP0000138275, MDP0000240723, MDP0000306712, MDP0000133120, MDP0000147294, MDP0000141429, MDP0000314950, MDP0000318900,
MDP0000827400, MDP0000260770, MDP0000249285, MDP0000163493, MDP0000320212, MDP0000274500, MDP0000130010, MDP0000308938, MDP0000293923, MDP0000286821, MDP0000208275, MDP0000200911, MDP0000524262, MDP0000676131, MDP0000235102, MDP0000546454, MDP0000233149, MDP0000025413, MDP0000315417, MDP0000259991, MDP0000239443, MDP0000134300, MDP0000186775, MDP0000789056, MDP0000261842,
MDP0000164665, MDP0000830882, MDP0000154686, MDP0000173822, MDP0000211698, MDP0000178931, MDP0000790649, MDP0000221204, MDP0000138669, MDP0000170221, MDP0000044356, MDP0000193481, MDP0000213223, MDP0000543488, MDP0000780773, MDP0000298110, MDP0000797220, MDP0000231417, MDP0000459378, MDP0000505386, MDP0000234503, MDP0000234528, MDP0000387101, MDP0000221561, MDP0000258329,
MDP0000288128, MDP0000939108, MDP0000217799, MDP0000573228, MDP0000319153, MDP0000283556, MDP0000218367, MDP0000213102, MDP0000226096, MDP0000299946, MDP0000669809, MDP0000132036, MDP0000677023, MDP0000948530, MDP0000807055, MDP0000231714, MDP0000424398, MDP0000273230, MDP0000276411, MDP0000172493, MDP0000159448, MDP0000508809, MDP0000176019, MDP0000283804, MDP0000216605,
MDP0000623346, MDP0000249248, MDP0000666916, MDP0000688415, MDP0000311720, MDP0000232101, MDP0000219560, MDP0000153023, MDP0000095013, MDP0000269694, MDP0000448896, MDP0000302754, MDP0000870722, MDP0000181167, MDP0000243740, MDP0000225163, MDP0000281232, MDP0000501526, MDP0000783423, MDP0000746621, MDP0000186579, MDP0000848372, MDP0000292481, MDP0000135668, MDP0000462686,
MDP0000225376, MDP0000319618, MDP0000553908, MDP0000240556, MDP0000848905, MDP0000568274, MDP0000159240, MDP0000783120, MDP0000257382, MDP0000152515, MDP0000248765, MDP0000636177, MDP0000240079, MDP0000195716, MDP0000282906, MDP0000252164, MDP0000203199, MDP0000825385, MDP0000678361, MDP0000162425, MDP0000680057, MDP0000805749, MDP0000511968, MDP0000515017, MDP0000628931,
MDP0000311381, MDP0000208220, MDP0000702799, MDP0000321938, MDP0000523653, MDP0000604702, MDP0000153961, MDP0000186024, MDP0000628105, MDP0000175610, MDP0000181324, MDP0000122166, MDP0000792536, MDP0000312016, MDP0000205957, MDP0000281355, MDP0000228738, MDP0000277912, MDP0000805547, MDP0000910211, MDP0000155503, MDP0000248104, MDP0000712610, MDP0000856834, MDP0000823602,
MDP0000672481, MDP0000210409, MDP0000312973, MDP0000320408, MDP0000296304, MDP0000293203, MDP0000453272, MDP0000138513, MDP0000214924, MDP0000258644, MDP0000149222, MDP0000413903, MDP0000241347, MDP0000254197, MDP0000495887, MDP0000163713, MDP0000319942, MDP0000423329, MDP0000453207, MDP0000451696, MDP0000159620, MDP0000401414, MDP0000320080, MDP0000821699, MDP0000354758,
MDP0000040259, MDP0000745503, MDP0000187687, MDP0000455019, MDP0000467244, MDP0000291473, MDP0000158403, MDP0000145761, MDP0000800474, MDP0000245330, MDP0000303666, MDP0000320477, MDP0000176449, MDP0000251070, MDP0000243535, MDP0000462149, MDP0000532338, MDP0000399495, MDP0000316085, MDP0000571638, MDP0000456271, MDP0000233037, MDP0000135939, MDP0000756650, MDP0000304374,
MDP0000873928, MDP0000294124, MDP0000320714, MDP0000226099, MDP0000224830, MDP0000362891, MDP0000581116, MDP0000439268, MDP0000193753, MDP0000269158, MDP0000251418, MDP0000166124, MDP0000261625, MDP0000590966, MDP0000199093, MDP0000256006, MDP0000349437, MDP0000238683, MDP0000153450, MDP0000171453, MDP0000174869, MDP0000253224, MDP0000203904, MDP0000214678, MDP0000660304,
MDP0000343648, MDP0000745312, MDP0000129203, MDP0000195583, MDP0000165690, MDP0000145897, MDP0000408787, MDP0000256481, MDP0000149943, MDP0000273225, MDP0000170524, MDP0000151748, MDP0000453800, MDP0000588582, MDP0000175375, MDP0000392540, MDP0000254481, MDP0000767216, MDP0000203322, MDP0000161139, MDP0000257135, MDP0000204077, MDP0000283213, MDP0000570859, MDP0000320404,
MDP0000239947, MDP0000299118, MDP0000136799, MDP0000273574, MDP0000377232, MDP0000465276, MDP0000147719, MDP0000584432, MDP0000905763, MDP0000206440, MDP0000182262, MDP0000280673, MDP0000249278, MDP0000617604, MDP0000222006, MDP0000127781, MDP0000339332, MDP0000255503, MDP0000443890, MDP0000282806, MDP0000539565, MDP0000147356, MDP0000505066, MDP0000283684, MDP0000279648,
MDP0000801765, MDP0000239161, MDP0000254777, MDP0000312748, MDP0000755364, MDP0000307833, MDP0000304723, MDP0000205080, MDP0000120221, MDP0000794936, MDP0000191584, MDP0000143945, MDP0000159103, MDP0000186783, MDP0000149527, MDP0000851964, MDP0000460066, MDP0000218793, MDP0000217046, MDP0000299828, MDP0000262811, MDP0000203939, MDP0000256057, MDP0000543964, MDP0000856032,
MDP0000255970, MDP0000247382, MDP0000257015, MDP0000339689, MDP0000221920, MDP0000200682, MDP0000251940, MDP0000244982, MDP0000157397, MDP0000296334, MDP0000705325, MDP0000346808, MDP0000181717, MDP0000311964, MDP0000265366, MDP0000150310, MDP0000188919, MDP0000150136, MDP0000131371, MDP0000336843, MDP0000642811, MDP0000157423, MDP0000165534, MDP0000078033, MDP0000508991,
MDP0000310520, MDP0000291264, MDP0000606495, MDP0000297478, MDP0000266991, MDP0000355128, MDP0000266680, MDP0000687154, MDP0000617417, MDP0000294594, MDP0000253466, MDP0000069807, MDP0000161368, MDP0000292272, MDP0000142668, MDP0000319909, MDP0000854541, MDP0000291474, MDP0000129937, MDP0000165865, MDP0000161979, MDP0000129520, MDP0000160541, MDP0000400262, MDP0000460602,
MDP0000330032, MDP0000161487, MDP0000870406, MDP0000573752, MDP0000226112, MDP0000143048, MDP0000728228, MDP0000389902, MDP0000387793, MDP0000242423, MDP0000141484, MDP0000223771, MDP0000345134, MDP0000243587, MDP0000294385, MDP0000206858, MDP0000161376, MDP0000177288, MDP0000284049, MDP0000804883, MDP0000147542, MDP0000257614, MDP0000241829, MDP0000158888, MDP0000356224,
MDP0000757736, MDP0000911311, MDP0000269687, MDP0000781460, MDP0000596988, MDP0000236635, MDP0000130950, MDP0000278460, MDP0000784332, MDP0000619099, MDP0000306344, MDP0000181421, MDP0000441088, MDP0000402183, MDP0000347332, MDP0000230140, MDP0000209015, MDP0000127732, MDP0000858936, MDP0000489886, MDP0000346532, MDP0000264868, MDP0000322511, MDP0000257937, MDP0000833042,
MDP0000167080, MDP0000231031, MDP0000497396, MDP0000229034, MDP0000773976, MDP0000263576, MDP0000005879, MDP0000795160, MDP0000192819, MDP0000124144, MDP0000773021, MDP0000920009, MDP0000722863, MDP0000237113, MDP0000434539, MDP0000137170, MDP0000183112, MDP0000560970, MDP0000278885, MDP0000143280, MDP0000815791, MDP0000714571, MDP0000892438, MDP0000319486, MDP0000154499,
MDP0000726747, MDP0000595295, MDP0000248409, MDP0000323944, MDP0000676168, MDP0000707914, MDP0000313480, MDP0000419945, MDP0000647620, MDP0000628052, MDP0000170863, MDP0000299669, MDP0000156895, MDP0000333744, MDP0000297105, MDP0000296343, MDP0000878409, MDP0000600174, MDP0000610242, MDP0000615281, MDP0000688928, MDP0000311705, MDP0000134824, MDP0000587310, MDP0000271685,
MDP0000231418, MDP0000872139, MDP0000460309, MDP0000297011, MDP0000801537, MDP0000289008, MDP0000889414, MDP0000203688, MDP0000134680, MDP0000368098, MDP0000163246, MDP0000127617, MDP0000313171, MDP0000659511, MDP0000237772, MDP0000854949, MDP0000695501, MDP0000865313, MDP0000827881, MDP0000672486, MDP0000263712, MDP0000211810, MDP0000865896, MDP0000274084, MDP0000231890,
MDP0000151379, MDP0000293347, MDP0000193908, MDP0000231318, MDP0000251454, MDP0000680536, MDP0000607436, MDP0000301262, MDP0000185953, MDP0000471520, MDP0000653125, MDP0000715817, MDP0000232602, MDP0000401219, MDP0000378591, MDP0000224417, MDP0000244424, MDP0000308407, MDP0000365467, MDP0000320797, MDP0000150498, MDP0000874020, MDP0000197775, MDP0000295071, MDP0000211492,
MDP0000273872, MDP0000523942, MDP0000945608, MDP0000140589, MDP0000140444, MDP0000479549, MDP0000252992, MDP0000330033, MDP0000317313, MDP0000161275, MDP0000442867, MDP0000262625, MDP0000254055, MDP0000244230, MDP0000258414, MDP0000147890, MDP0000871981, MDP0000800945, MDP0000146388, MDP0000161758, MDP0000192603, MDP0000545129, MDP0000333266, MDP0000269295, MDP0000322202,
MDP0000233651, MDP0000928829, MDP0000616396, MDP0000221154, MDP0000235425, MDP0000241681, MDP0000588230, MDP0000147428, MDP0000852165, MDP0000234163, MDP0000190484, MDP0000145663, MDP0000315743, MDP0000320480, MDP0000149835, MDP0000369762, MDP0000127332, MDP0000726012, MDP0000309512, MDP0000336864, MDP0000951568, MDP0000292177, MDP0000674245, MDP0000293019, MDP0000218945,
MDP0000212901, MDP0000300101, MDP0000307208, MDP0000134352, MDP0000147415, MDP0000201487, MDP0000180637, MDP0000304068, MDP0000147787, MDP0000161757, MDP0000656101, MDP0000316345, MDP0000225251, MDP0000498780, MDP0000585340, MDP0000192506, MDP0000129940, MDP0000140220, MDP0000822841, MDP0000819543, MDP0000863900, MDP0000129796, MDP0000126770, MDP0000470590, MDP0000320196,
MDP0000135827, MDP0000323291, MDP0000364206, MDP0000755351, MDP0000165223, MDP0000255571, MDP0000141881, MDP0000264834, MDP0000280036, MDP0000258379, MDP0000270398, MDP0000176958, MDP0000268936, MDP0000290935, MDP0000136601, MDP0000568928, MDP0000286854, MDP0000257091, MDP0000321774, MDP0000121055, MDP0000490200, MDP0000289043, MDP0000264541, MDP0000781533, MDP0000120649,
MDP0000692464, MDP0000326826, MDP0000130479, MDP0000312366, MDP0000278714, MDP0000240072, MDP0000141199, MDP0000884780, MDP0000251264, MDP0000261199, MDP0000175650, MDP0000913123, MDP0000668124, MDP0000181206, MDP0000208228, MDP0000310700, MDP0000729348, MDP0000633623, MDP0000212007, MDP0000283784, MDP0000542297, MDP0000276120, MDP0000125673, MDP0000083035, MDP0000287890,
MDP0000294395, MDP0000467241, MDP0000930907, MDP0000259176, MDP0000384932, MDP0000150764, MDP0000168904, MDP0000613011, MDP0000207938, MDP0000145305, MDP0000173687, MDP0000121309, MDP0000277836, MDP0000282278, MDP0000353547, MDP0000180936, MDP0000283089, MDP0000291164, MDP0000363200, MDP0000128464, MDP0000267144, MDP0000349684, MDP0000385140, MDP0000230169, MDP0000163346,
MDP0000688572, MDP0000501226, MDP0000314776, MDP0000739149, MDP0000197624, MDP0000228271, MDP0000497724, MDP0000864669, MDP0000318603, MDP0000317977, MDP0000844093, MDP0000229726, MDP0000280508, MDP0000253721, MDP0000246808, MDP0000219102, MDP0000940028, MDP0000673779, MDP0000298244, MDP0000480547, MDP0000541757, MDP0000250689, MDP0000514717, MDP0000145996, MDP0000891417,
MDP0000237000, MDP0000220141, MDP0000152705, MDP0000313066, MDP0000807011, MDP0000128803, MDP0000420578, MDP0000201937, MDP0000234641, MDP0000373103, MDP0000207130, MDP0000272716, MDP0000400108, MDP0000216116, MDP0000301533, MDP0000401001, MDP0000488113, MDP0000259112, MDP0000658649, MDP0000628330, MDP0000405831, MDP0000913928, MDP0000895339, MDP0000119699, MDP0000211581,
MDP0000122451, MDP0000320511, MDP0000314369, MDP0000222443, MDP0000283466, MDP0000231392, MDP0000175481, MDP0000195268, MDP0000413974, MDP0000717305, MDP0000243549, MDP0000174515, MDP0000897125, MDP0000300667, MDP0000311911, MDP0000253371, MDP0000640496, MDP0000149531, MDP0000170512, MDP0000143092, MDP0000296681, MDP0000672760, MDP0000145511, MDP0000617021, MDP0000859983,
MDP0000150186, MDP0000258780, MDP0000219841, MDP0000253709, MDP0000250688, MDP0000507917, MDP0000268602, MDP0000588595, MDP0000149346, MDP0000612267, MDP0000188053, MDP0000220526, MDP0000281935, MDP0000940110, MDP0000282760, MDP0000291545, MDP0000290727, MDP0000281296, MDP0000528775, MDP0000537425, MDP0000322658, MDP0000895626, MDP0000243227, MDP0000840014, MDP0000867915,
MDP0000861937, MDP0000126623, MDP0000909888, MDP0000528870, MDP0000248777, MDP0000184002, MDP0000834632, MDP0000131417, MDP0000167937, MDP0000720270, MDP0000849106, MDP0000619236, MDP0000782897, MDP0000236773, MDP0000199524, MDP0000807341, MDP0000157412, MDP0000889223, MDP0000386504, MDP0000144846, MDP0000279943, MDP0000881238, MDP0000133347, MDP0000317078, MDP0000153395,
MDP0000241199, MDP0000126269, MDP0000196514, MDP0000505168, MDP0000742278, MDP0000931380, MDP0000654951, MDP0000912733, MDP0000566690, MDP0000879781, MDP0000121625, MDP0000284063, MDP0000563591, MDP0000744614, MDP0000257698, MDP0000782166, MDP0000188242, MDP0000277027, MDP0000231545, MDP0000290496, MDP0000141678, MDP0000302701, MDP0000721581, MDP0000550122, MDP0000921062,
MDP0000915041, MDP0000437664, MDP0000397164, MDP0000287109, MDP0000284211, MDP0000210492, MDP0000387483, MDP0000247050, MDP0000156587, MDP0000143222, MDP0000306801, MDP0000127858, MDP0000251139, MDP0000282687, MDP0000543696, MDP0000178948, MDP0000271126, MDP0000203894, MDP0000299333, MDP0000485866, MDP0000204437, MDP0000661138, MDP0000545884, MDP0000278543, MDP0000065975,
MDP0000767171, MDP0000249582, MDP0000164823, MDP0000575170, MDP0000215063, MDP0000250214, MDP0000714770, MDP0000294127, MDP0000594906, MDP0000839889, MDP0000222925, MDP0000209431, MDP0000747225, MDP0000383765, MDP0000411586, MDP0000445821, MDP0000687155, MDP0000287857, MDP0000263835, MDP0000122913, MDP0000310430, MDP0000176034, MDP0000671726, MDP0000156775, MDP0000452499,
MDP0000784692, MDP0000797241, MDP0000439248, MDP0000218980, MDP0000121771, MDP0000690358, MDP0000181802, MDP0000321984, MDP0000296346, MDP0000332308, MDP0000548763, MDP0000291599, MDP0000413387, MDP0000243224, MDP0000207727, MDP0000540243, MDP0000844514, MDP0000214297, MDP0000887328, MDP0000291419, MDP0000224125, MDP0000121896, MDP0000352025, MDP0000807177, MDP0000245553,
MDP0000227206, MDP0000209135, MDP0000431203, MDP0000475939, MDP0000124868, MDP0000825188, MDP0000373126, MDP0000221672, MDP0000147700, MDP0000220074, MDP0000456821, MDP0000791215, MDP0000302386, MDP0000248808, MDP0000301893, MDP0000314373, MDP0000519214, MDP0000322058, MDP0000155077, MDP0000263703, MDP0000240422, MDP0000308433, MDP0000121657, MDP0000217860, MDP0000203385,
MDP0000147745, MDP0000334844, MDP0000140066, MDP0000290646, MDP0000709455, MDP0000266773, MDP0000232803, MDP0000239113, MDP0000208207, MDP0000128446, MDP0000341357, MDP0000268731, MDP0000460433, MDP0000148952, MDP0000195013, MDP0000169407, MDP0000321879, MDP0000251909, MDP0000240115, MDP0000291986, MDP0000569492, MDP0000530789, MDP0000477371, MDP0000281397, MDP0000239909,
MDP0000183652, MDP0000231490, MDP0000153463, MDP0000548065, MDP0000790263, MDP0000225033, MDP0000507934, MDP0000138853, MDP0000368225, MDP0000228611, MDP0000320213, MDP0000545006, MDP0000143108, MDP0000250547, MDP0000127501, MDP0000242411, MDP0000315078, MDP0000398466, MDP0000604089, MDP0000321036, MDP0000227849, MDP0000737128, MDP0000152232, MDP0000375384, MDP0000191469,
MDP0000407301, MDP0000150549, MDP0000821787, MDP0000795573, MDP0000148525, MDP0000322619, MDP0000240744, MDP0000941459, MDP0000200649, MDP0000592944, MDP0000165715, MDP0000125344, MDP0000144960, MDP0000298074, MDP0000284624, MDP0000522860, MDP0000218729, MDP0000136254, MDP0000242456, MDP0000196515, MDP0000268526, MDP0000875481, MDP0000129677, MDP0000165749, MDP0000624583,
MDP0000312604, MDP0000236994, MDP0000264232, MDP0000250399, MDP0000256726, MDP0000786620, MDP0000283985, MDP0000599845, MDP0000302858, MDP0000883049, MDP0000223078, MDP0000288192, MDP0000228858, MDP0000500732, MDP0000299245, MDP0000909922, MDP0000167378, MDP0000711750, MDP0000206715, MDP0000144137, MDP0000136501, MDP0000300751, MDP0000192956, MDP0000306980, MDP0000286411,
MDP0000236328, MDP0000905316, MDP0000163248, MDP0000282341, MDP0000261184, MDP0000306867, MDP0000213908, MDP0000614959, MDP0000398639, MDP0000208970, MDP0000120732, MDP0000123463, MDP0000612264, MDP0000722905, MDP0000254462, MDP0000402781, MDP0000789845, MDP0000137888, MDP0000161397, MDP0000133198, MDP0000305478, MDP0000512400, MDP0000808281, MDP0000291481, MDP0000307242,
MDP0000802806, MDP0000149007, MDP0000138039, MDP0000222404, MDP0000165859, MDP0000291802, MDP0000301638, MDP0000236501, MDP0000200455, MDP0000737716, MDP0000297159, MDP0000203157, MDP0000662097, MDP0000195904, MDP0000319369, MDP0000869137, MDP0000151008, MDP0000830099, MDP0000194096, MDP0000204346, MDP0000177891, MDP0000395807, MDP0000195882, MDP0000223969, MDP0000849514,
MDP0000609820, MDP0000713412, MDP0000249045, MDP0000231722, MDP0000466331, MDP0000324381, MDP0000294396, MDP0000210203, MDP0000193830, MDP0000125233, MDP0000804895, MDP0000157946, MDP0000320418, MDP0000310835, MDP0000659695, MDP0000154121, MDP0000282472, MDP0000321191, MDP0000771727, MDP0000125452, MDP0000222589, MDP0000819132, MDP0000138743, MDP0000657423, MDP0000220163,
MDP0000930526, MDP0000910706, MDP0000282789, MDP0000537022, MDP0000214784, MDP0000163134, MDP0000222039, MDP0000218595, MDP0000460504, MDP0000264722, MDP0000336599, MDP0000299568, MDP0000303078, MDP0000145569, MDP0000189718, MDP0000239405, MDP0000181414, MDP0000441758, MDP0000193095, MDP0000314156, MDP0000143875, MDP0000293156, MDP0000125601, MDP0000831501, MDP0000247496,
MDP0000166886, MDP0000294407, MDP0000192747, MDP0000593790, MDP0000311255, MDP0000040255, MDP0000248399, MDP0000262759, MDP0000516194, MDP0000304468, MDP0000252256, MDP0000315706, MDP0000320033, MDP0000270956, MDP0000211630, MDP0000209362, MDP0000942678, MDP0000247204, MDP0000861250, MDP0000229908, MDP0000131597, MDP0000818940, MDP0000437676, MDP0000828610, MDP0000265868,
MDP0000678218, MDP0000124102, MDP0000174607, MDP0000143844, MDP0000146613, MDP0000258129, MDP0000176825, MDP0000199371, MDP0000254554, MDP0000312626, MDP0000253214, MDP0000312564, MDP0000405349, MDP0000233150, MDP0000205158, MDP0000594960, MDP0000808772, MDP0000745473, MDP0000252440, MDP0000163540, MDP0000276749, MDP0000153378, MDP0000851695, MDP0000217406, MDP0000264457,
MDP0000213404, MDP0000195974, MDP0000228424, MDP0000399562, MDP0000246288, MDP0000296545, MDP0000825287, MDP0000270796, MDP0000740648, MDP0000222196, MDP0000184474, MDP0000255530, MDP0000156841, MDP0000649912, MDP0000277451, MDP0000631128, MDP0000864969, MDP0000279256, MDP0000144202, MDP0000140406, MDP0000935322, MDP0000221796, MDP0000180538, MDP0000177612, MDP0000342451,
MDP0000197183, MDP0000297448, MDP0000412925, MDP0000150528, MDP0000167456, MDP0000403352, MDP0000134482, MDP0000265560, MDP0000149973, MDP0000350902, MDP0000208718, MDP0000341930, MDP0000557431, MDP0000370612, MDP0000299243, MDP0000851580, MDP0000738303, MDP0000530306, MDP0000304216, MDP0000692632, MDP0000824358, MDP0000188414, MDP0000127085, MDP0000293754, MDP0000340776,
MDP0000189489, MDP0000189664, MDP0000295921, MDP0000650389, MDP0000247088, MDP0000152771, MDP0000932944, MDP0000330296, MDP0000138059, MDP0000890262, MDP0000939376, MDP0000248430, MDP0000264429, MDP0000214235, MDP0000179656, MDP0000220114, MDP0000315705, MDP0000701272, MDP0000289324, MDP0000491872, MDP0000225062, MDP0000773166, MDP0000633931, MDP0000708928, MDP0000230868,
MDP0000097845, MDP0000364397, MDP0000280299, MDP0000154668, MDP0000244543, MDP0000470633, MDP0000265810, MDP0000163448, MDP0000161375, MDP0000626096, MDP0000280717, MDP0000225180, MDP0000749099, MDP0000738572, MDP0000244000, MDP0000252789, MDP0000132263, MDP0000132630, MDP0000286949, MDP0000679687, MDP0000581661, MDP0000220943, MDP0000247372, MDP0000634630, MDP0000277822,
MDP0000208486, MDP0000683044, MDP0000608203, MDP0000260367, MDP0000132395, MDP0000822936, MDP0000201082, MDP0000255864, MDP0000190132, MDP0000617479, MDP0000384285, MDP0000136227, MDP0000893454, MDP0000448621, MDP0000768644, MDP0000212424, MDP0000398623, MDP0000269776, MDP0000255900, MDP0000454719, MDP0000795580, MDP0000277950, MDP0000260287, MDP0000607841, MDP0000744216,
MDP0000528470, MDP0000902360, MDP0000638375, MDP0000286961, MDP0000298778, MDP0000319396, MDP0000802300, MDP0000548560, MDP0000313559, MDP0000199795, MDP0000737014, MDP0000164430, MDP0000267580, MDP0000204706, MDP0000240599, MDP0000263999, MDP0000285115, MDP0000158853, MDP0000279862, MDP0000230506, MDP0000805832, MDP0000127005, MDP0000317523, MDP0000185643, MDP0000820365,
MDP0000240395, MDP0000276227, MDP0000311435, MDP0000128438, MDP0000275713, MDP0000279507, MDP0000259059, MDP0000188336, MDP0000210251, MDP0000275533, MDP0000157033, MDP0000899916, MDP0000232855, MDP0000180764, MDP0000424218, MDP0000318891, MDP0000580803, MDP0000419196, MDP0000160248, MDP0000476097, MDP0000625989, MDP0000299112, MDP0000208242, MDP0000307703, MDP0000506359,
MDP0000477774, MDP0000821125, MDP0000356203, MDP0000243056, MDP0000322028, MDP0000322264, MDP0000192041, MDP0000750612, MDP0000259640, MDP0000298990, MDP0000069844, MDP0000310542, MDP0000236325, MDP0000227872, MDP0000509190, MDP0000125466, MDP0000677411, MDP0000153276, MDP0000289042, MDP0000242193, MDP0000244931, MDP0000516587, MDP0000460020, MDP0000128896, MDP0000137279,
MDP0000167175, MDP0000473718, MDP0000180376, MDP0000225231, MDP0000313984, MDP0000118825, MDP0000130014, MDP0000397367, MDP0000319404, MDP0000476444, MDP0000175245, MDP0000286762, MDP0000493644, MDP0000224891, MDP0000131315, MDP0000319119, MDP0000365663, MDP0000413760, MDP0000171364, MDP0000895313, MDP0000457070, MDP0000286340, MDP0000881442, MDP0000314954, MDP0000265371,
MDP0000255053, MDP0000240160, MDP0000150492, MDP0000279204, MDP0000659978, MDP0000915623, MDP0000268208, MDP0000791267, MDP0000518347, MDP0000285775, MDP0000173769, MDP0000193208, MDP0000947744, MDP0000662299, MDP0000160250, MDP0000283522, MDP0000311698, MDP0000151185, MDP0000582958, MDP0000094058, MDP0000321200, MDP0000259253, MDP0000403091, MDP0000232586, MDP0000322547
